L-rhamnose metabolism in Pannonibacter phragmitetus

Class: Carbohydrate metabolism. Proteins placed by automatic annotation (unreviewed entries).

Member: L-rhamnose mutarotase (EC 5.1.3.32). Genes: rhaM (APZ00_12655, A0A0U3ENS3)
  alpha-L-rhamnose = beta-L-rhamnose [RHEA:25584]
